fatty acid beta-oxidation V (unsaturated, odd number, di-isomerase-dependent)

Organism: Panicum hallii
Source: PhalliiCyc enzyme list, placed on PMN pathways by enzyme name (computationally predicted pathway/genome database)

Steps:
1. a (5Z)-alkan-5-enoyl-CoA + dioxygen => a (2E,5Z)-alka-2,5-dienoyl-CoA + hydrogen peroxide (EC 1.3.3.6; RXN-12518)
   enzyme: fatty-acyl coenzyme A oxidase, encoded by Pahal.4G358000, Pahal.4G317200
2. a (2E,5Z)-alka-2,5-dienoyl-CoA <=> a (3E,5Z)-alka-3,5-dienoyl-CoA (EC 5.3.3.8; RXN-12519)
   no enzyme is linked to this step in the database
3. a (3E,5Z)-alka-3,5-dienoyl-CoA => a (2E,4E)-2,4-dienoyl-CoA (EC 5.3.3.21; RXN-12520)
   enzyme: Delta3,5-Delta2,4-dienoyl-CoA isomerase, encoded by Pahal.5G035300
4. a (2E,4E)-2,4-dienoyl-CoA + NADPH => a (3E)-3-enoyl-CoA + NADP+ (EC 1.3.1.34; RXN-12521)
   no enzyme is linked to this step in the database
5. a (3E)-3-enoyl-CoA <=> a (2E)-2-enoyl-CoA (EC 5.3.3.8; RXN-7836)
   enzyme: enoyl-CoA isomerase, encoded by Pahal.5G349700, Pahal.3G204700, Pahal.3G313100, Pahal.5G515200, Pahal.1G109100, Pahal.1G109200

Genes (9): Pahal.4G358000, Pahal.4G317200, Pahal.5G035300, Pahal.5G349700, Pahal.3G204700, Pahal.3G313100, Pahal.5G515200, Pahal.1G109100, Pahal.1G109200

Identifier: PWY-6837
Pathway class: Fatty Acid Degradation
Linked pathways: a (2E)-2-enoyl-CoA -> fatty acid β-oxidation (peroxisome); a (5Z)-alkan-5-enoyl-CoA -> fatty acid β-oxidation (peroxisome)
Evidence in the reference record: computational

Summary (from the reference record of this pathway):
This is an alternative degradation route of fatty acids with cis-double bonds on odd-number carbons, for example, oleate, that was proposed after the identification of a delta3,5-delta2,4-dienoyl-CoA isomerase from yeast [PMID 10455114]. The physiological role of the yeast DCI1 however remains unclear since yeast mutants with a deletion in DCI1 showed no deficiency in utilization of oleate [PMID 10455114]. Later, this pathway was thought to be present in Arabidopsis based on the identification of the Arabidopsis DCI1 [PMID 16040662, 17434787]. No genetics data are available for the Arabidopsis DCI1 thus its physiological role in fatty acid degradation is still unclear. In this pathway, unsaturated fatty acids with cis-double bonds on odd-number carbons (i.e. a double bond on the 9th position in the case of oleate) are converted to cis-5-enoyl-CoA after two rounds of core beta oxidation cycle. Instead of continuing for another round of core beta-oxidation cycle which would yield cis-3-enoyl-CoA to enter fatty acid β-oxidation III (unsaturated, odd number), cis-5-enoyl-CoA once being oxidized to trans-2,cis-5-dienoyl-CoA exits the core beta oxidation. It is converted to trans-3,cis-5-dienoyl-CoA by delta3,delta2-enoyl-CoA isomerase. Trans-3,cis-5-dienoyl-CoA is then converted by the di-isomerase delta3,5-delta2,4-dienoyl-CoA isomerase to trans-2,trans-4-dienoyl-CoA. The latter is further converted to trans-3-enoyl-CoA by 2,4-dienoyl-CoA reductase. Finally, trans-3-enoyl-CoA is converted to trans-2-enoyl-CoA to reenter core beta oxidation for complete degradation.
